One subsystem of EMBL GEMs Slackia heliotrinireducens DSM 20476, a genome-scale metabolic model of Slackia heliotrinireducens DSM 20476: 17 reactions and 24 genes.
The model file names no subsystems; reactions are grouped by the subsystem or pathway that their identifiers have in BiGG, VMH, KEGG or MetaCyc, so a group may be only a fragment of its pathway.

reaction | equation | compartment | EC | gene rule | PMID
3-deoxy-D-arabino-heptulosonate 7-phosphate synthetase | D-Erythrose 4-phosphate + H2O + Phosphoenolpyruvate -> 2-Dehydro-3-deoxy-D-arabino-heptonate 7-phosphate + Phosphate | cytosol | 2.5.1.54 | WP_012798159.1 | -
3-dehydroquinate synthase | 2-Dehydro-3-deoxy-D-arabino-heptonate 7-phosphate -> 3-Dehydroquinate + Phosphate | cytosol | 4.2.3.4 | WP_012798160.1 | -
3-dehydroquinate dehydratase, irreversible | 3-Dehydroquinate -> 3-Dehydroshikimate + H2O | cytosol | 4.2.1.10 | WP_012797819.1 | -
Shikimate dehydrogenase | 3-Dehydroshikimate + H+ + NADPH <-> NADP+ + Shikimate | cytosol | 1.1.1.282 | WP_012797820.1 | -
Shikimate kinase | ATP + Shikimate -> ADP + H+ + Shikimate 5-phosphate | cytosol | 2.7.1.71 | WP_012797945.1 or WP_050749619.1 | -
3-phosphoshikimate 1-carboxyvinyltransferase | Phosphoenolpyruvate + Shikimate 5-phosphate <-> 5-O-(1-Carboxyvinyl)-3-phosphoshikimate + Phosphate | cytosol | 2.5.1.19 | WP_012798107.1 | -
Chorismate synthase | 5-O-(1-Carboxyvinyl)-3-phosphoshikimate -> Chorismate + Phosphate | cytosol | 4.2.3.5 | WP_012798156.1 or WP_050749523.1 | -
Chorismate mutase | Chorismate -> Prephenate | cytosol | 5.4.99.5 | WP_012798157.1 or WP_012798159.1 | -
Prephenate dehydrogenase | NAD+ + Prephenate -> 3-(4-Hydroxyphenyl)pyruvate + CO2 + NADH | cytosol | 1.3.1.12 | WP_012798107.1 or WP_050749635.1 | -
Indolepyruvate ferredoxin oxidoreductase (hydroxyphenylpyvurate) | 3-(4-Hydroxyphenyl)pyruvate + CoA + Ferredoxin (oxidized form 4:2) <-> CO2 + H+ + 4 Hydroxyphenylacetyl CoA C29H42N7O18P3S + Ferredoxin (reduced form 4:2) | cytosol | - | (WP_012798470.1 and WP_012798471.1) or (WP_012798879.1 and WP_012798880.1 and WP_012798881.1 and WP_012798882.1) | -
Indolepyruvate ferredoxin oxidoreductase (phenylpyvurate) | CoA + Phenylpyruvate + Ferredoxin (oxidized form 4:2) <-> CO2 + H+ + Phenylacetyl-CoA + Ferredoxin (reduced form 4:2) | cytosol | - | (WP_012798470.1 and WP_012798471.1) or (WP_012798879.1 and WP_012798880.1 and WP_012798881.1 and WP_012798882.1) | -
Indolepyruvate ferredoxin oxidoreductase | CoA + Indolepyruvate + Ferredoxin (oxidized form 4:2) <-> CO2 + H+ + Ferredoxin (reduced form 4:2) + S-2-(indol-3-yl)acetyl-CoA | cytosol | - | (WP_012798470.1 and WP_012798471.1) or (WP_012798879.1 and WP_012798880.1 and WP_012798881.1 and WP_012798882.1) | -
Tyrosine transaminase | 2-Oxoglutarate + L-Tyrosine <-> 3-(4-Hydroxyphenyl)pyruvate + L-Glutamate | cytosol | 2.6.1.1, 2.6.1.5, 2.6.1.57 | WP_012797367.1 or WP_012797698.1 or WP_012798647.1 or WP_012798649.1 or WP_012799344.1 or WP_083762164.1 | -
Phenylalanine transaminase | 2-Oxoglutarate + L-Phenylalanine <-> L-Glutamate + Phenylpyruvate | cytosol | 2.6.1.9 | WP_012797367.1 or WP_012797698.1 or WP_012798647.1 or WP_012798649.1 or WP_012799344.1 or WP_083762164.1 | -
Prephenate dehydratase | H+ + Prephenate -> CO2 + H2O + Phenylpyruvate | cytosol | 4.2.1.91 | WP_012798157.1 | -
Tryptophanase (L-tryptophan) | H2O + L-Tryptophan <-> Indole + Ammonium + Pyruvate | cytosol | 4.1.99.1 | - | -
Tryptophan synthase (indole) | Indole + L-Serine -> H2O + L-Tryptophan | cytosol | 4.2.1.20 | WP_012797236.1 | -

Genes: WP_012798157.1, WP_012798159.1, WP_012798156.1, WP_050749523.1, WP_012798160.1, WP_012797819.1, WP_012798470.1, WP_012798471.1, WP_012798879.1, WP_012798880.1, WP_012798881.1, WP_012798882.1, WP_012797367.1, WP_012797698.1, WP_012798647.1, WP_012798649.1, WP_012799344.1, WP_083762164.1, WP_012798107.1, WP_050749635.1, WP_012797820.1, WP_012797945.1, WP_050749619.1, WP_012797236.1

Subsystem: Tyrosine, Tryptophan, and Phenylalanine Metabolism